Pathway: O-Antigen nucleotide sugar biosynthesis - Bacillus velezensis YAU B9601-Y2
KEGG pathway bqy00541
Organism: Bacillus velezensis YAU B9601-Y2 (Prokaryotes > Bacteria > Bacilli > Bacillus)
The steps and any description are KEGG's general ones. This genome's genes are matched to them by orthology.
Class: Metabolism > Glycan biosynthesis and metabolism

[dTDP-L-Rha biosynthesis, Glc-1P => dTDP-L-Rha (module M00793, complete in this genome)]
1. D-Glucose 1-phosphate => dTDP-glucose. dTTP + D-Glucose 1-phosphate <=> Diphosphate + dTDP-glucose (R02328, EC 2.7.7.24). Catalysed by glucose-1-phosphate thymidylyltransferase: spsI (MUS_4169).
2. dTDP-glucose => dTDP-4-oxo-6-deoxy-D-glucose. dTDP-glucose <=> dTDP-4-oxo-6-deoxy-D-glucose + H2O (R06513, EC 4.2.1.46). Catalysed by dTDP-glucose 4,6-dehydratase: spsJ (MUS_4168).
3. dTDP-4-oxo-6-deoxy-D-glucose <=> dTDP-4-dehydro-beta-L-rhamnose (R06514, EC 5.1.3.13). Catalysed by dTDP-4-dehydrorhamnose 3,5-epimerase: spsL (MUS_4166).
4. dTDP-4-dehydro-beta-L-rhamnose => dTDP-L-rhamnose. dTDP-L-rhamnose + NADP+ <=> dTDP-4-dehydro-beta-L-rhamnose + NADPH + H+ (R02777, EC 1.1.1.133). Catalysed by dTDP-4-dehydrorhamnose reductase: spsK (MUS_4167).

[Further reactions]
  UDP-glucose => UDP-glucuronate. UDP-glucose + H2O + 2 NAD+ <=> UDP-glucuronate + 2 NADH + 2 H+ (R00286, EC 1.1.1.22). Catalysed by UDPglucose 6-dehydrogenase: tuaD (MUS_3901), ugd (MUS_3987).
  D-Glucose 1-phosphate <=> CDP-glucose. CTP + D-Glucose 1-phosphate <=> Diphosphate + CDP-glucose (R00956, EC 2.7.7.33). Catalysed by glucose-1-phosphate cytidylyltransferase: yfnH (MUS_0736).
  dTDP-4-amino-4,6-dideoxy-D-galactose => dTDP-4-acetamido-4,6-dideoxy-alpha-D-galactose. Acetyl-CoA + dTDP-4-amino-4,6-dideoxy-D-galactose <=> CoA + dTDP-4-acetamido-4,6-dideoxy-alpha-D-galactose (R10142, EC 2.3.1.210). Catalysed by dTDP-4-amino-4,6-dideoxy-D-galactose acyltransferase: spsD (MUS_4173).
  UDP-N-acetyl-alpha-D-glucosamine <=> UDP-N-acetyl-D-mannosamine (R00420, EC 5.1.3.14). Catalysed by UDP-N-acetylglucosamine 2-epimerase (non-hydrolysing): mnaA (MUS_3909).
  D-Glucose 1-phosphate <=> UDP-glucose. UTP + D-Glucose 1-phosphate <=> Diphosphate + UDP-glucose (R00289, EC 2.7.7.9). Catalysed by UTP--glucose-1-phosphate uridylyltransferase: yngB (MUS_2185), gtaB (MUS_3910).
  N-Acetyl-alpha-D-glucosamine 1-phosphate => UDP-N-acetyl-alpha-D-glucosamine. UTP + N-Acetyl-alpha-D-glucosamine 1-phosphate <=> Diphosphate + UDP-N-acetyl-alpha-D-glucosamine (R00416, EC 2.7.7.23). Catalysed by bifunctional UDP-N-acetylglucosamine pyrophosphorylase / glucosamine-1-phosphate N-acetyltransferase: gcaD (MUS_0056).

[Modules complete in this genome]
  dTDP-L-Rha biosynthesis, Glc-1P => dTDP-L-Rha (M00793)
